GMP biosynthesis in Lactococcus garvieae Lg2

Class: Purine metabolism. Proteins placed by automatic annotation (unreviewed entries).

Sub-pathway: GMP from XMP (L-Gln route)
Step 1 of 1: GMP synthase (glutamine-hydrolyzing) (EC 6.3.5.2). Genes: guaA (LCGL_1183, F9VE92)
  XMP + L-glutamine + ATP + H2O = GMP + L-glutamate + AMP + diphosphate + 2 H(+) [RHEA:11680]
